L-isoleucine biosynthesis in Haematobacter massiliensis

Class: Amino-acid biosynthesis. Proteins placed by automatic annotation (unreviewed entries).

Sub-pathway: 2-oxobutanoate from L-threonine
Step 1 of 1: threonine ammonia-lyase (EC 4.3.1.19). Genes: ilvA (CN97_13325, A0A086Y8C4)
  L-threonine = 2-oxobutanoate + NH4(+) [RHEA:22108]

Sub-pathway: L-isoleucine from 2-oxobutanoate
Step 1 of 4: acetolactate synthase (EC 2.2.1.6). Genes: CN97_01075 (A0A086XZ81), CN97_01080 (A0A086XZ82)
  2 pyruvate + H(+) = (2S)-2-acetolactate + CO2 [RHEA:25249]
Step 2 of 4: ketol-acid reductoisomerase (NADP(+)) (EC 1.1.1.86); ketol-acid reductoisomerase [NAD(P)(+)] (EC 1.1.1.383). Genes: ilvC (CN97_01150, A0A086XZ96)
  (2R)-2,3-dihydroxy-3-methylbutanoate + NADP(+) = (2S)-2-acetolactate + NADPH + H(+) [RHEA:22068]
  (2R,3R)-2,3-dihydroxy-3-methylpentanoate + NADP(+) = (S)-2-ethyl-2-hydroxy-3-oxobutanoate + NADPH + H(+) [RHEA:13493]
Step 3 of 4: dihydroxy-acid dehydratase (EC 4.2.1.9). Genes: ilvD (CN97_14295, A0A086Y6L3)
  (2R)-2,3-dihydroxy-3-methylbutanoate = 3-methyl-2-oxobutanoate + H2O [RHEA:24809]
  (2R,3R)-2,3-dihydroxy-3-methylpentanoate = (S)-3-methyl-2-oxopentanoate + H2O [RHEA:27694]
Step 4 of 4: branched-chain-amino-acid transaminase (EC 2.6.1.42). Genes: ilvE (CN97_13115, A0A086Y889)
  L-isoleucine + 2-oxoglutarate = (S)-3-methyl-2-oxopentanoate + L-glutamate [RHEA:24801]
  L-leucine + 2-oxoglutarate = 4-methyl-2-oxopentanoate + L-glutamate [RHEA:18321]
  L-valine + 2-oxoglutarate = 3-methyl-2-oxobutanoate + L-glutamate [RHEA:24813]
